Organism: Schrenkiella parvula
Source: MapMan bin assignment (PLAZA 5.0)

Genes assigned to this bin (2):
- Sp2g10400
- Sp1g11650

MapMan bin: RNA processing > messenger ribonucleoparticle (mRNP) export > mRNP remodeling > LOS4 helicase-regulatory factor (GLE1)
Identifier: 16.10.3.2
Parent bin: RNA processing > messenger ribonucleoparticle (mRNP) export > mRNP remodeling
